Ubiquinone biosynthesis in Pseudobacteriovorax antillogorgiicola

Class: Cofactor biosynthesis. Proteins placed by automatic annotation (unreviewed entries).

Member: demethylmenaquinone methyltransferase (EC 2.1.1.163). Genes: menG (SAMN06296036_10237, A0A1Y6BAL1)
  a 2-demethylmenaquinol + S-adenosyl-L-methionine = a menaquinol + S-adenosyl-L-homocysteine + H(+) [RHEA:42640]
